Pathway: African trypanosomiasis - Leishmania martiniquensis
KEGG pathway lmat05143
Organism: Leishmania martiniquensis (Eukaryotes > Protists > Euglenozoa > Kinetoplasts)
Genes are placed on KEGG's reference pathway by orthology. The organism may not use every step.
Class: Human Diseases > Infectious disease: parasitic

Interactions and regulation (reference wiring, genes placed by orthology):
- Key: -> activation, -| inhibition, => induced expression, =| repressed expression, --- binding, -+- dissociation, ..> indirect effect, -/- lost interaction, ... state change.
- LSCM1_05137 -| LSCM1_07223

Genes:
- LSCM1_07599 (92517476): oligopeptidase B [K01354; EC 3.4.21.83]
- LSCM1_04165 (92514198): thimet oligopeptidase [K01392; EC 3.4.24.15]
- LSCM1_01505 (92511625): leishmanolysin [K01404; EC 3.4.24.36]
- LSCM1_03071 (92513135): leishmanolysin [K01404; EC 3.4.24.36]
- LSCM1_07044 (92516946): leishmanolysin [K01404; EC 3.4.24.36]
- LSCM1_07223 (92517118): cysteine peptidase B [K13537; EC 3.4.22.-]
- LSCM1_00194 (92510359): T-lymphocyte triggering factor [K14474]
- LSCM1_05137 (92515122): inhibitor of cysteine peptidase [K14475]
